Phosphotransferase system (PTS) - Nitratidesulfovibrio vulgaris Miyazaki F
KEGG pathway dvm02060
Organism: Nitratidesulfovibrio vulgaris Miyazaki F (Prokaryotes > Bacteria > Thermodesulfobacteriota > Nitratidesulfovibrio)
The steps and any description are KEGG's general ones. This genome's genes are matched to them by orthology.
Class: Environmental Information Processing > Membrane transport

The phosphoenolpyruvate (PEP)-dependent phosphotransferase system (PTS) is a major mechanism used by bacteria for uptake of carbohydrates, particularly hexoses, hexitols, and disaccharides, where the source of energy is from PEP. The PTS consists of two general components, enzyme I (EI) and histidine phosphocarrier protein (HPr), and of membrane-bound sugar specific permeases (enzymes II). Each enzyme II (EII) complex consists of one or two hydrophobic integral membrane domains (domains C and D) and two hydrophilic domains (domains A and B). EII complexes may exist as distinct proteins or as a single multidomain protein. The PTS catalyzes the uptake of carbohydrates and their conversion into their respective phosphoesters during transport. There are four successive phosphoryl transfers in the PTS. Initial autophosphorylation of EI, using PEP as a substrate, is followed by transfer of the phosphoryl group from EI to HPr. EIIA catalyzes the self-phosphoryl transfer from HPr after which the phosphoryl group is transferred to histidine or cysteine residues of EIIB. The sugar is transported through the membrane-bound EIIC and is phosphorylated by the appropriate sugar-specific EIIB.

## Interactions and regulation (reference wiring, genes placed by orthology)
Key: -> activation, -| inhibition, => induced expression, =| repressed expression, --- binding, -+- dissociation, ..> indirect effect, -/- lost interaction, ... state change.
DvMF_2877 [ptsI] -> DvMF_2878 [ptsH] (phosphorylation)
DvMF_2878 [ptsH] -> DvMF_0208 [celB]; the complex of DvMF_2879 [manZ] + DvMF_0421 [manY] + DvMF_0423 [manXa]; DvMF_0422 [sorB] (phosphorylation)
The complex of DvMF_2879 [manZ] + DvMF_0421 [manY] + DvMF_0423 [manXa] is linked to D-Mannose 6-phosphate (relation type not given)
DvMF_0422 [sorB] is linked to Sorbose 1-phosphate (relation type not given)
DvMF_0208 [celB] is linked to N,N'-Diacetylchitobiose 6'-phosphate/6-Phospho-beta-D-glucosyl-(1,4)-D-glucose (relation type not given)
DvMF_2877 [ptsI] -> DvMF_2584 [fruB]/DvMF_2878 [ptsH] (phosphorylation)
D-Mannose is linked to the complex of DvMF_2879 [manZ] + DvMF_0421 [manY] + DvMF_0423 [manXa] (relation type not given)
Sorbose is linked to DvMF_0422 [sorB] (relation type not given)
Nitrogen is linked to DvMF_0425 [ptsN] (relation type not given)
Cellobiose/Chitobiose is linked to DvMF_0208 [celB] (relation type not given)

## Genes
DvMF_2877: phosphoenolpyruvate-protein phosphotransferase [K08483; EC 2.7.3.9]
DvMF_2878: Phosphotransferase system, phosphocarrier protein HPr [K02784]
DvMF_0208: EAL domain protein [K02761]
DvMF_0423: PTS system fructose subfamily IIA component [K02793; EC 2.7.1.191]
DvMF_0421: conserved hypothetical protein [K02795]
DvMF_2879: PTS system mannose/fructose/sorbose family IID component [K02796]
DvMF_0422: PTS system sorbose subfamily IIB component [K02813; EC 2.7.1.206]
DvMF_2584: phosphoenolpyruvate-protein phosphotransferase [K23993; EC 2.7.3.9, 2.7.1.202]
DvMF_0425: putative PTS IIA-like nitrogen-regulatory protein PtsN [K02806; EC 2.7.1.-]

## Compounds on the reference map, across all species
Pyruvate; D-Glucose; Ascorbate; Phosphoenolpyruvate; Sucrose; D-Glucose 6-phosphate; D-Fructose; N-Acetyl-D-glucosamine; D-Mannose; Cellobiose; Maltose; Lactose; D-Mannose 6-phosphate; D-Glucosamine; D-Glucosamine 6-phosphate; N-Acetyl-D-glucosamine 6-phosphate; Mannitol; D-Mannitol 1-phosphate; alpha,alpha'-Trehalose 6-phosphate; Nitrogen; D-Sorbitol; beta-D-Glucoside; alpha,alpha-Trehalose; D-Fructose 1-phosphate; Sorbitol 6-phosphate; N-Acetyl-D-galactosamine; Phospho-beta-D-glucoside; Salicin; Sorbose; Galactitol; D-Galactosamine; N-Acetylmuramate; Sorbose 1-phosphate; Lactose 6'-phosphate; Maltose 6-phosphate; Arbutin; Arbutin 6-phosphate; Salicin 6-phosphate; Galactitol 1-phosphate; N-Acetyl-D-galactosamine 6-phosphate; D-Galactosamine 6-phosphate; 2-O-(alpha-D-Mannosyl)-D-glycerate; L-Ascorbate 6-phosphate; Sucrose 6-phosphate; N-Acetylmuramic acid 6-phosphate; 2-O-(6-Phospho-alpha-mannosyl)-D-glycerate
